A KEGG organism pathway
Organism: Pyrococcus abyssi (Prokaryotes > Archaea > Methanobacteriota > Pyrococcus)
The steps and any description are KEGG's general ones. This genome's genes are matched to them by orthology.

Genes
* PAB0316: Primase dnaG-like [K02316; EC 2.7.7.101]
* rnhB (PAB0352): rnhB ribonuclease HII [K03470; EC 3.1.26.4]
* polI (PAB1128): polI DNA polymerase I [K02319; EC 2.7.7.7]
* PAB2266: dp1/polB intein containing DNA polymerase II small subunit (2.7.7.7) [K02323; EC 2.7.7.7]
* PAB2404: dp2/polC intein containing DNA polymerase II large subunit (EC 2.7.7.7) [K02322; EC 2.7.7.7]
* cdc21 (PAB2373): MCM inteins containing helicase, minichromosome maintenance protein [K10726; EC 5.6.2.3]
* PAB2236: DNA primase [K02683; EC 2.7.7.102]
* PAB2235: Eukaryotic-type DNA primase, large subunit [K18882]
* PAB1465: DNA polymerase sliding clamp [K04802]
* rfcS (PAB0068): rfcS intein containing activator 1, replication factor C, small subunit [K04801]
* rfcL (PAB0069): rfcL activator 1, replication factor C, large subunit [K04800]
* PAB1877: fen1 FLAP endonuclease-1 [K04799; EC 3.1.-.-]
* PAB2002: lig DNA ligase [K10747; EC 6.5.1.1, 6.5.1.6, 6.5.1.7]

The pathway described above: DNA replication - Pyrococcus abyssi
KEGG pathway pab03030
Class: Genetic Information Processing > Replication and repair
